molybdenum cofactor biosynthesis in Psychrobacter glaciei
Subsystem of Psychrobacter_glaciei_A18_bc62_testmultiplegenomes (TheMEMOLab/SalmonMicrobialGenomeAtlas_SMGA), a genome-scale metabolic model of Psychrobacter glaciei. It holds 5 reactions and 5 genes.
The model file names no subsystems; reactions are grouped by the subsystem or pathway that their identifiers have in BiGG, VMH, KEGG or MetaCyc, so a group may be only a fragment of its pathway.

1. adenylyl molybdopterin molybdate molybdate transferase AMP forming, EC 2.10.1.1
   H+ + Molybdate + 5'-O-{[({[(5aR,8R,9aR)-2-amino-4-oxo-6-sulfanyl-7-sulfido-3,5,5a,8,9a,10-hexahydro-4H-pyrano[3,2-g]pteridin-8-yl]methoxy}phosphinato)oxy]phosphinato}adenosine → H2O + AMP + Mo-molybdopterin  (cytosol)
   Genes: Psychrobacter_glaciei_A18_bc62__testmultiplegenomes.RAST.CDS.1846

2. adenylyltransferase and sulfurtransferase MOCS3, EC 2.7.7.80
   Diphosphate + Carboxyadenylated-MPT-synthases → ATP + cpd27484  (cytosol)
   Genes: Psychrobacter_glaciei_A18_bc62__testmultiplegenomes.RAST.CDS.1386

3. thiocarboxylated molybdopterin synthase cyclic pyranopterin monophosphate sulfurtransferase, EC 2.8.1.12
   2 cpd27484 + M02488 → H2O + 8-amino-2,12,12-trihydroxy-4,4a,5a,6,9,10,11,11a,12,12a-decahydro-[1,3,2]dioxaphosphinino[4',5':5,6]pyrano[3,2-g]pteridine 2-oxide + 2 Thiocarboxylated-MPT-synthases  (cytosol)
   Genes: Psychrobacter_glaciei_A18_bc62__testmultiplegenomes.RAST.CDS.1840

4. R_rxn45996, EC 4.6.1.17
   H2O + (8S)-3',8-cyclo-7,8-dihydroguanosine 5'-triphosphate ⇌ Diphosphate + 8-amino-2,12,12-trihydroxy-4,4a,5a,6,9,10,11,11a,12,12a-decahydro-[1,3,2]dioxaphosphinino[4',5':5,6]pyrano[3,2-g]pteridine 2-oxide  (cytosol)
   Genes: Psychrobacter_glaciei_A18_bc62__testmultiplegenomes.RAST.CDS.1842

5. R_rxn45425, EC 4.1.99.22
   S-Adenosyl-L-methionine + GTP + A(H2) ⇌ H+ + L-Methionine + 5'-Deoxyadenosine + an oxidized electron carrier + (8S)-3',8-cyclo-7,8-dihydroguanosine 5'-triphosphate  (cytosol)
   Genes: Psychrobacter_glaciei_A18_bc62__testmultiplegenomes.RAST.CDS.1845

Genes: Psychrobacter_glaciei_A18_bc62__testmultiplegenomes.RAST.CDS.1846, Psychrobacter_glaciei_A18_bc62__testmultiplegenomes.RAST.CDS.1386, Psychrobacter_glaciei_A18_bc62__testmultiplegenomes.RAST.CDS.1840, Psychrobacter_glaciei_A18_bc62__testmultiplegenomes.RAST.CDS.1845, Psychrobacter_glaciei_A18_bc62__testmultiplegenomes.RAST.CDS.1842